Organism: Capsicum annuum
Source: MapMan bin assignment (PLAZA 5.0)

Genes assigned to this bin (1):
- CAN.G270.1

MapMan bin: Amino acid metabolism > degradation > branched-chain amino acid > branched-chain alpha-keto acid dehydrogenase complex > E1 2-oxoisovalerate dehydrogenase subcomplex > subunit beta
Identifier: 4.2.7.2.1.2
Parent bin: Amino acid metabolism > degradation > branched-chain amino acid > branched-chain alpha-keto acid dehydrogenase complex > E1 2-oxoisovalerate dehydrogenase subcomplex
